L-serine biosynthesis in Mycobacterium paraffinicum

Class: Amino-acid biosynthesis. Proteins placed by automatic annotation (unreviewed entries).

Sub-pathway: L-serine from 3-phospho-D-glycerate
Step 1 of 3: phosphoglycerate dehydrogenase (EC 1.1.1.95); 2-oxoglutarate reductase (EC 1.1.1.399). Genes: BRW65_04540 (A0A1Q4HZP1)
  (2R)-3-phosphoglycerate + NAD(+) = 3-phosphooxypyruvate + NADH + H(+) [RHEA:12641]
  (R)-2-hydroxyglutarate + NAD(+) = 2-oxoglutarate + NADH + H(+) [RHEA:49612]
Step 2 of 3: phosphoserine transaminase (EC 2.6.1.52). Genes: serC (BRW65_22045, A0A1Q4HPN3)
  O-phospho-L-serine + 2-oxoglutarate = 3-phosphooxypyruvate + L-glutamate [RHEA:14329]
  4-(phosphooxy)-L-threonine + 2-oxoglutarate = (R)-3-hydroxy-2-oxo-4-phosphooxybutanoate + L-glutamate [RHEA:16573]
Step 3 of 3: phosphoserine phosphatase (EC 3.1.3.3). Genes: BRW65_04885 (A0A1Q4HZK2)
  O-phospho-L-serine + H2O = L-serine + phosphate [RHEA:21208]
  O-phospho-D-serine + H2O = D-serine + phosphate [RHEA:24873]
